LPS lipid A biosynthesis in Anabaenopsis elenkinii CCIBt3563

Class: Bacterial outer membrane biogenesis. Proteins placed by automatic annotation (unreviewed entries).

Member: UDP-N-acetylglucosamine diphosphorylase (EC 2.7.7.23); glucosamine-1-phosphate N-acetyltransferase (EC 2.3.1.157). Genes: glmU (IM676_16635, A0A7S6U237)
  N-acetyl-alpha-D-glucosamine 1-phosphate + UTP + H(+) = UDP-N-acetyl-alpha-D-glucosamine + diphosphate [RHEA:13509]
  alpha-D-glucosamine 1-phosphate + acetyl-CoA = N-acetyl-alpha-D-glucosamine 1-phosphate + CoA + H(+) [RHEA:13725]
Member: UDP-3-O-(3-hydroxymyristoyl)glucosamine N-acyltransferase (EC 2.3.1.191). Genes: lpxD (IM676_17430, A0A7S6RDM0)
  a UDP-3-O-[(3R)-3-hydroxyacyl]-alpha-D-glucosamine + a (3R)-hydroxyacyl-[ACP] = a UDP-2-N,3-O-bis[(3R)-3-hydroxyacyl]-alpha-D-glucosamine + holo-[ACP] + H(+) [RHEA:53836]
